Pathway: beta-Lactam resistance - Azospirillum baldaniorum Sp245
KEGG pathway abs01501
Organism: Azospirillum baldaniorum Sp245 (Prokaryotes > Bacteria > Alphaproteobacteria > Azospirillum)
Projected from a reference pathway through KEGG orthologs, so not all of it need apply to this organism.
Class: Human Diseases > Drug resistance: antimicrobial

The beta-lactam antibiotics are the most widely used group of antibiotics, which exert their effect by interfering with the structural crosslinking of peptidoglycans in bacterial cell walls. Over the past decades, a rapid increase in the number of beta-lactam-resistant clinical isolates is observed. Bacterial resistance to beta-lactam antibiotics can be achieved by any of the following strategies: producing inactivating enzymes called beta-lactamases, altering the beta-lactam targets of penicillin-binding proteins (PBPs), reducing transport of beta-lactams into the periplasmic space via changes in porins, and using the mechanisms for exclusion of beta-lactams by way of efflux pumps. Resistance may result from intrinsic properties of organisms, through gene mutations, and through plasmid- and transposon-specified genes.

## Interactions and regulation (reference wiring, genes placed by orthology)
  UDPMurNAc(oyl-L-Ala-D-gamma-Glu-L-Lys-D-Ala-D-Ala) inhibits transcriptional Regulator/AZOBR_p460007 [ampR].
  AZOBR_60018 [adeS] indirectly activates AZOBR_60019 [adeA] and AZOBR_60020 [adeB].
  AZOBR_p220102 [penP] inhibits beta-Lactam antibiotics.
  beta-Lactam antibiotics inhibits AZOBR_170004 [mrcA]/AZOBR_200032 [mrcA]/AZOBR_20023 [mrcA], mrdA, ftsI and the complex of acrB group (acrB, AZOBR_p110062 [acrB], AZOBR_p1180011 [acrB], AZOBR_p230028 [acrB], AZOBR_p350071 [acrB], AZOBR_60020 [adeB]) + acrA group (acrA, AZOBR_p110061 [acrA], AZOBR_p1180010 [acrA], AZOBR_p230029 [acrA], AZOBR_p310207 [acrA], AZOBR_p350070 [acrA], AZOBR_60019 [adeA]) + AZOBR_p230096 [oprM]/AZOBR_p350030 [oprM].
  beta-Lactam antibiotics indirectly activates AZOBR_140170 [ampG] and AZOBR_20003 [oppB]/AZOBR_20002 [oppC].
  AZOBR_20003 [oppB]/AZOBR_20002 [oppC] indirectly activates AZOBR_p120114 [nagZ].
  AZOBR_140170 [ampG] indirectly activates AZOBR_p120114 [nagZ].
  AZOBR_p120114 [nagZ] indirectly inhibits transcriptional Regulator/AZOBR_p460007 [ampR].
  AZOBR_60017 [adeR] indirectly activates AZOBR_60019 [adeA] and AZOBR_60020 [adeB].

## Genes
  AZOBR_140170: permease of the major facilitator superfamily,AmpG-like [K08218]
  AZOBR_p120114: beta-N-acetylhexosaminidase (fragment) [K01207; EC 3.2.1.52]
  transcriptional Regulator (AZOBR_p220104): putative Glycine cleavage system transcriptional activator (Gcv operon activator) [K17850]
  AZOBR_p460007: transcriptional regulator, LysR family [K17850]
  AZOBR_20003: conserved membrane protein of unknown function [K15581]
  AZOBR_20002: conserved membrane protein of unknown function [K15582]
  AZOBR_p220102: putative Beta-lactamase [K17836; EC 3.5.2.6]
  AZOBR_p110061: Efflux transporter, RND family (NolF-like) [K03585]
  AZOBR_p1180010: putative RND efflux transporter, MFP subunit [K03585]
  AZOBR_p230029: putative efflux transporter (RND family, MFP subunit) [K03585]
  AZOBR_p310207: RND efflux transporter, MFP subunit [K03585]
  AZOBR_p350070: putative auxiliary transport protein, MFP family [K03585]
  acrA (AZOBR_p420020): multidrug efflux transporter, AcrA component [K03585]
  AZOBR_p110062: multidrug efflux transporter (NolG-like) [K18138]
  AZOBR_p1180011: multidrug efflux transporter [K18138]
  AZOBR_p230028: putative cation/multidrug efflux pump,AcrB/AcrD/AcrF family [K18138]
  AZOBR_p350071: acriflavin resistance protein [K18138]
  acrB (AZOBR_p420021): multidrug efflux transporter, AcrB component [K18138]
  AZOBR_p230096: RND efflux system, outer membrane lipoprotein,NodT family [K18139]
  AZOBR_p350030: outer membrane protein oprM (fragment) [K18139]
  AZOBR_60018: two-component sensor histidine kinase [K18143; EC 2.7.13.3]
  AZOBR_60017: DNA-binding two-component response regulator [K18144]
  AZOBR_60019: putative component of multidrug efflux pump,acrB/acrD/acrF family [K18145]
  AZOBR_60020: putative component of multidrug efflux pump,acrB/acrD/acrF family [K18146]
  AZOBR_170004: peptidoglycan glycosyltransferase (penicillin-binding protein 1A) [K05366; EC 2.4.99.28, 3.4.16.4]
  AZOBR_200032: putative penicillin-binding protein pbpC/mrcB-like (fragment) [K05366; EC 2.4.99.28, 3.4.16.4]
  AZOBR_20023: putative penicillin-binding protein pbpC/mrcB-like [K05366; EC 2.4.99.28, 3.4.16.4]
  mrdA (AZOBR_100119): transpeptidase involved in peptidoglycan synthesis [K05515; EC 3.4.16.4]
  ftsI (AZOBR_180093): division-specific transpeptidase [K03587; EC 3.4.16.4]

## Modules complete in this genome
  Multidrug resistance, efflux pump AdeABC (M00649)
